Manes.12G007700 targets (part 1 of 2)
Manihot esculenta, PlantRegMap

Method: promoter scan with the factor's binding motif, no further support

Genes with the motif in their promoter (1861):
Manes.06G173900, Manes.15G133500, Manes.12G051200, Manes.09G083500, Manes.13G012700, Manes.01G148900, Manes.02G154600, Manes.05G180900, Manes.10G135400, Manes.01G107700, Manes.08G157700, Manes.06G040600, Manes.13G026300, Manes.08G052000, Manes.03G042600, Manes.06G079200, Manes.09G101700, Manes.11G047500, Manes.S000700, Manes.02G132000, Manes.11G093400, Manes.01G273800, Manes.10G059800, Manes.06G153600, Manes.15G129800,
Manes.17G051800, Manes.13G104200, Manes.05G058800, Manes.03G033800, Manes.10G129700, Manes.09G004100, Manes.06G112500, Manes.05G187300, Manes.02G143800, Manes.15G022800, Manes.10G073000, Manes.10G087900, Manes.S072900, Manes.18G074700, Manes.09G000700, Manes.09G090200, Manes.06G002300, Manes.05G188000, Manes.16G118700, Manes.15G156200, Manes.09G058400, Manes.08G048100, Manes.18G026600, Manes.09G158200, Manes.09G164200,
Manes.09G061100, Manes.09G118400, Manes.15G039300, Manes.08G065200, Manes.05G084700, Manes.11G130600, Manes.11G032600, Manes.08G109300, Manes.04G069000, Manes.05G129800, Manes.10G026000, Manes.10G128100, Manes.08G168100, Manes.15G108100, Manes.04G105000, Manes.02G195300, Manes.06G045100, Manes.01G193400, Manes.01G238400, Manes.12G042500, Manes.14G069800, Manes.02G201800, Manes.05G201400, Manes.01G079500, Manes.01G153400,
Manes.09G088500, Manes.16G082200, Manes.05G024400, Manes.09G142000, Manes.15G101200, Manes.09G011200, Manes.06G128400, Manes.02G036100, Manes.03G055500, Manes.11G043300, Manes.08G077800, Manes.09G106600, Manes.17G076800, Manes.10G150200, Manes.01G090100, Manes.14G065500, Manes.01G203900, Manes.03G140900, Manes.15G155600, Manes.15G175800, Manes.13G109800, Manes.16G106900, Manes.14G044800, Manes.08G140300, Manes.09G058500,
Manes.17G050200, Manes.11G036000, Manes.15G187200, Manes.03G121600, Manes.07G113400, Manes.15G034400, Manes.07G023100, Manes.02G021500, Manes.S069700, Manes.S110700, Manes.03G141300, Manes.07G089100, Manes.18G047000, Manes.14G053900, Manes.11G082000, Manes.07G127900, Manes.18G141500, Manes.10G103400, Manes.03G088000, Manes.12G023900, Manes.15G024700, Manes.07G033200, Manes.10G078600, Manes.09G086000, Manes.03G126400,
Manes.02G038600, Manes.08G065000, Manes.10G110900, Manes.15G037000, Manes.06G147600, Manes.11G000900, Manes.05G044100, Manes.18G072700, Manes.10G017800, Manes.01G071400, Manes.12G012200, Manes.04G042700, Manes.01G144400, Manes.03G211200, Manes.01G029300, Manes.16G103800, Manes.08G031200, Manes.04G126900, Manes.11G038700, Manes.13G016200, Manes.14G087000, Manes.16G015300, Manes.04G024100, Manes.09G031800, Manes.08G135400,
Manes.16G022500, Manes.02G167200, Manes.17G079100, Manes.13G005500, Manes.16G008700, Manes.13G033200, Manes.06G148800, Manes.04G135800, Manes.14G021100, Manes.03G001500, Manes.10G020200, Manes.12G159500, Manes.14G006300, Manes.18G031400, Manes.01G206000, Manes.09G178300, Manes.08G103500, Manes.16G112300, Manes.01G116700, Manes.13G037300, Manes.04G121100, Manes.05G116000, Manes.10G071900, Manes.08G001400, Manes.15G053000,
Manes.02G176900, Manes.11G163200, Manes.02G215000, Manes.10G028900, Manes.17G095100, Manes.06G010100, Manes.13G115100, Manes.S020400, Manes.01G107600, Manes.15G072400, Manes.11G061300, Manes.03G046300, Manes.13G068800, Manes.09G106500, Manes.03G037700, Manes.18G144800, Manes.01G099400, Manes.14G027000, Manes.01G068800, Manes.17G040600, Manes.12G107500, Manes.04G020500, Manes.14G115400, Manes.14G012300, Manes.05G191100,
Manes.04G131900, Manes.S105100, Manes.02G185300, Manes.06G047600, Manes.03G178000, Manes.06G021700, Manes.02G008200, Manes.14G090800, Manes.05G189600, Manes.03G210600, Manes.02G016100, Manes.08G124500, Manes.10G139500, Manes.01G209400, Manes.18G007200, Manes.05G056700, Manes.12G023100, Manes.09G110500, Manes.06G151400, Manes.13G049800, Manes.01G225900, Manes.01G263500, Manes.04G156700, Manes.15G019800, Manes.15G084900,
Manes.06G077700, Manes.08G015500, Manes.15G024600, Manes.16G134600, Manes.09G059400, Manes.16G080000, Manes.16G098000, Manes.07G026200, Manes.04G068900, Manes.04G011600, Manes.18G039400, Manes.09G098900, Manes.02G202300, Manes.04G139200, Manes.13G139400, Manes.S055700, Manes.15G059800, Manes.18G123200, Manes.12G099800, Manes.09G147100, Manes.04G108700, Manes.12G129100, Manes.09G042000, Manes.15G141400, Manes.16G109300,
Manes.04G160400, Manes.06G125900, Manes.06G172600, Manes.09G099100, Manes.01G271900, Manes.03G142600, Manes.04G114800, Manes.12G003900, Manes.01G190100, Manes.17G000500, Manes.03G084900, Manes.01G254500, Manes.03G047700, Manes.03G030800, Manes.10G128000, Manes.11G050700, Manes.S096200, Manes.18G045800, Manes.15G014800, Manes.17G028100, Manes.16G089800, Manes.05G194000, Manes.18G017500, Manes.16G088200, Manes.14G039700,
Manes.07G013000, Manes.07G143400, Manes.13G059800, Manes.16G110700, Manes.03G140800, Manes.17G044700, Manes.01G019600, Manes.04G055900, Manes.04G105700, Manes.09G092900, Manes.18G044400, Manes.05G002500, Manes.02G134500, Manes.S010500, Manes.15G164000, Manes.15G064300, Manes.03G192000, Manes.03G064400, Manes.02G041500, Manes.13G082700, Manes.S041600, Manes.17G113600, Manes.01G228500, Manes.14G134600, Manes.03G057300,
Manes.04G035600, Manes.14G035200, Manes.06G047200, Manes.S102200, Manes.16G098500, Manes.15G059700, Manes.17G114400, Manes.06G119700, Manes.01G151700, Manes.03G113100, Manes.12G011500, Manes.12G146100, Manes.10G153700, Manes.02G171300, Manes.01G237300, Manes.15G186500, Manes.05G021500, Manes.14G111000, Manes.11G060100, Manes.16G115700, Manes.01G016100, Manes.04G012500, Manes.17G101400, Manes.08G151800, Manes.05G152300,
Manes.09G133900, Manes.02G069000, Manes.12G059800, Manes.10G074000, Manes.15G030100, Manes.12G019600, Manes.11G048700, Manes.09G174700, Manes.03G163900, Manes.04G049900, Manes.04G021000, Manes.01G207700, Manes.02G028100, Manes.12G151100, Manes.13G003000, Manes.15G045400, Manes.13G072100, Manes.03G028900, Manes.13G127800, Manes.09G118000, Manes.10G059200, Manes.16G122400, Manes.06G082900, Manes.05G000900, Manes.03G079800,
Manes.13G090100, Manes.05G163400, Manes.01G135200, Manes.S010200, Manes.06G152900, Manes.02G101500, Manes.10G103700, Manes.09G101000, Manes.09G171900, Manes.04G155400, Manes.14G065800, Manes.01G237100, Manes.17G114300, Manes.15G042200, Manes.05G008300, Manes.11G138600, Manes.15G021100, Manes.16G081000, Manes.15G122400, Manes.09G041300, Manes.02G199100, Manes.04G141600, Manes.16G002600, Manes.17G046400, Manes.06G064100,
Manes.14G127100, Manes.13G091100, Manes.15G078000, Manes.18G081200, Manes.07G072200, Manes.14G039300, Manes.10G104500, Manes.08G173900, Manes.15G084600, Manes.18G065200, Manes.01G211200, Manes.09G080300, Manes.12G067800, Manes.03G206700, Manes.13G113300, Manes.02G161100, Manes.13G086100, Manes.08G039700, Manes.08G009200, Manes.11G008300, Manes.02G132400, Manes.07G037800, Manes.09G151600, Manes.16G085300, Manes.07G064000,
Manes.S076800, Manes.05G178500, Manes.03G178500, Manes.01G199900, Manes.01G019400, Manes.01G225500, Manes.01G106100, Manes.02G215100, Manes.14G044600, Manes.02G195400, Manes.02G177900, Manes.12G078800, Manes.13G051300, Manes.S092100, Manes.09G132500, Manes.16G070100, Manes.01G199000, Manes.12G012900, Manes.17G020000, Manes.10G041800, Manes.01G244700, Manes.13G132500, Manes.18G120500, Manes.04G081900, Manes.03G170100,
Manes.07G094500, Manes.17G013200, Manes.05G176400, Manes.04G110500, Manes.11G088400, Manes.04G094900, Manes.02G038500, Manes.08G174200, Manes.15G135000, Manes.15G166500, Manes.14G045100, Manes.05G112100, Manes.05G171700, Manes.14G121000, Manes.02G119100, Manes.12G049000, Manes.02G174000, Manes.16G100400, Manes.08G121600, Manes.01G019500, Manes.08G080400, Manes.06G060600, Manes.10G105300, Manes.01G160800, Manes.14G137000,
Manes.01G103000, Manes.12G040300, Manes.14G018500, Manes.04G076000, Manes.05G064900, Manes.15G136400, Manes.01G269700, Manes.06G109200, Manes.09G179400, Manes.16G133700, Manes.17G045400, Manes.03G022800, Manes.02G079100, Manes.10G134900, Manes.15G060000, Manes.16G021900, Manes.08G080300, Manes.16G119800, Manes.09G092400, Manes.14G063500, Manes.05G098200, Manes.10G039700, Manes.06G083900, Manes.14G046400, Manes.06G178400,
Manes.04G143300, Manes.10G083600, Manes.13G105000, Manes.04G141800, Manes.06G065700, Manes.01G231200, Manes.18G065700, Manes.03G180400, Manes.16G137700, Manes.13G097800, Manes.16G126200, Manes.15G077700, Manes.06G135200, Manes.18G015200, Manes.16G123900, Manes.11G144400, Manes.03G208400, Manes.14G153500, Manes.07G066800, Manes.02G063400, Manes.10G097100, Manes.15G184800, Manes.01G101300, Manes.02G078900, Manes.03G164000,
Manes.06G097100, Manes.06G033400, Manes.02G211600, Manes.05G140300, Manes.06G061800, Manes.09G137100, Manes.15G177600, Manes.18G068000, Manes.09G062000, Manes.16G081800, Manes.02G162800, Manes.05G201700, Manes.07G015400, Manes.01G106200, Manes.12G017300, Manes.08G167300, Manes.12G010600, Manes.08G052400, Manes.05G062600, Manes.04G055300, Manes.01G147500, Manes.08G042300, Manes.15G057000, Manes.08G113100, Manes.07G120800,
Manes.09G116500, Manes.06G007600, Manes.08G002800, Manes.09G144100, Manes.16G134800, Manes.02G181000, Manes.14G127700, Manes.13G025800, Manes.06G075200, Manes.03G073200, Manes.S066600, Manes.05G127400, Manes.05G179000, Manes.17G091200, Manes.14G082800, Manes.01G037300, Manes.04G032600, Manes.15G152600, Manes.02G209000, Manes.15G043100, Manes.13G080000, Manes.09G112800, Manes.03G158800, Manes.01G239000, Manes.14G133100,
Manes.14G079400, Manes.09G108400, Manes.08G067900, Manes.03G065900, Manes.03G011200, Manes.04G009300, Manes.01G075800, Manes.17G013600, Manes.14G133500, Manes.02G161300, Manes.14G126800, Manes.14G140500, Manes.08G125400, Manes.15G108200, Manes.13G087300, Manes.16G135400, Manes.01G156600, Manes.02G160000, Manes.09G022900, Manes.11G049700, Manes.06G082800, Manes.12G127400, Manes.08G119200, Manes.01G158700, Manes.04G150900,
Manes.01G190000, Manes.10G075800, Manes.14G028000, Manes.05G170700, Manes.06G103900, Manes.18G049100, Manes.11G000800, Manes.08G043600, Manes.06G135400, Manes.09G034400, Manes.10G145100, Manes.02G001000, Manes.07G064100, Manes.01G258100, Manes.07G111500, Manes.02G120200, Manes.16G081900, Manes.12G039000, Manes.02G084200, Manes.02G062400, Manes.10G152900, Manes.15G115400, Manes.12G115300, Manes.16G137500, Manes.04G162900,
Manes.08G147800, Manes.01G241100, Manes.01G109100, Manes.15G044800, Manes.17G095800, Manes.12G114700, Manes.18G086800, Manes.11G112700, Manes.15G050800, Manes.05G057800, Manes.15G086700, Manes.13G009900, Manes.03G032300, Manes.01G144700, Manes.15G020000, Manes.17G010500, Manes.09G038600, Manes.16G007800, Manes.01G016000, Manes.10G129200, Manes.10G103900, Manes.16G074700, Manes.06G145600, Manes.10G045800, Manes.03G139800,
Manes.12G015500, Manes.12G116600, Manes.04G133900, Manes.07G074600, Manes.01G169400, Manes.06G088600, Manes.14G166600, Manes.14G029600, Manes.10G067700, Manes.17G046000, Manes.13G020100, Manes.18G118200, Manes.05G044000, Manes.01G061300, Manes.13G045900, Manes.09G039400, Manes.01G112500, Manes.07G006000, Manes.07G004700, Manes.09G136800, Manes.14G162200, Manes.09G065200, Manes.05G148800, Manes.03G105000, Manes.09G173200,
Manes.06G163700, Manes.01G187600, Manes.01G002400, Manes.17G035300, Manes.12G025300, Manes.08G018500, Manes.13G099900, Manes.08G118800, Manes.06G088800, Manes.08G140000, Manes.15G029000, Manes.06G159100, Manes.08G096600, Manes.14G119500, Manes.03G191000, Manes.02G139100, Manes.13G033400, Manes.04G011500, Manes.12G023500, Manes.13G040700, Manes.16G082800, Manes.01G038000, Manes.07G121300, Manes.03G194500, Manes.15G151100,
Manes.12G157800, Manes.18G056400, Manes.18G079400, Manes.04G140300, Manes.02G172300, Manes.17G103400, Manes.15G015700, Manes.01G268100, Manes.09G056800, Manes.03G039700, Manes.06G022300, Manes.04G002200, Manes.10G071300, Manes.09G015700, Manes.11G148800, Manes.03G071100, Manes.05G048500, Manes.05G076700, Manes.03G147000, Manes.03G156800, Manes.09G050700, Manes.03G111400, Manes.01G267300, Manes.14G033200, Manes.07G069500,
Manes.13G098300, Manes.18G030000, Manes.05G001500, Manes.18G104300, Manes.01G099300, Manes.02G213200, Manes.14G126600, Manes.05G075800, Manes.10G105200, Manes.13G043900, Manes.13G105800, Manes.09G090500, Manes.14G130300, Manes.15G043000, Manes.17G110600, Manes.02G035000, Manes.16G129600, Manes.04G108600, Manes.04G083800, Manes.16G042600, Manes.17G091300, Manes.15G117200, Manes.08G153800, Manes.16G084100, Manes.15G050600,
Manes.05G064600, Manes.10G025100, Manes.08G044800, Manes.02G119000, Manes.03G020000, Manes.S073000, Manes.18G073800, Manes.04G152200, Manes.05G109900, Manes.08G170800, Manes.06G048900, Manes.10G016600, Manes.11G010000, Manes.11G081100, Manes.03G185100, Manes.05G130400, Manes.01G208200, Manes.01G088800, Manes.11G077200, Manes.16G004000, Manes.01G182800, Manes.14G066700, Manes.03G033100, Manes.06G100100, Manes.03G125200,
Manes.13G024300, Manes.18G069500, Manes.18G099800, Manes.06G102400, Manes.14G166400, Manes.06G083200, Manes.02G032100, Manes.01G124300, Manes.14G088000, Manes.03G085000, Manes.18G054200, Manes.18G076900, Manes.03G005300, Manes.06G039900, Manes.18G083100, Manes.09G085900, Manes.16G001800, Manes.06G114000, Manes.09G095700, Manes.04G159300, Manes.05G095600, Manes.05G185800, Manes.08G123400, Manes.03G052000, Manes.06G112200,
Manes.06G125600, Manes.08G004700, Manes.10G056800, Manes.04G022100, Manes.13G148400, Manes.15G049900, Manes.15G056900, Manes.05G129700, Manes.08G122700, Manes.01G235300, Manes.06G134500, Manes.11G062400, Manes.04G080900, Manes.05G147500, Manes.08G097300, Manes.03G123000, Manes.02G130300, Manes.01G146900, Manes.03G089600, Manes.08G003400, Manes.02G156800, Manes.17G044600, Manes.08G053600, Manes.13G129800, Manes.02G071400,
Manes.05G166100, Manes.07G105500, Manes.12G123500, Manes.05G137100, Manes.03G099300, Manes.15G154400, Manes.02G139600, Manes.16G127600, Manes.17G090700, Manes.18G024800, Manes.09G039500, Manes.06G052400, Manes.14G007500, Manes.07G110900, Manes.09G040900, Manes.12G084000, Manes.01G076400, Manes.02G032500, Manes.05G202900, Manes.15G005200, Manes.01G274100, Manes.15G185500, Manes.13G097900, Manes.10G040700, Manes.09G113200,
Manes.10G070200, Manes.01G047300, Manes.10G133800, Manes.17G011400, Manes.14G045600, Manes.18G072100, Manes.02G109500, Manes.01G194900, Manes.05G137000, Manes.12G083500, Manes.07G034500, Manes.16G041000, Manes.13G075900, Manes.16G076400, Manes.04G134300, Manes.01G249500, Manes.02G123100, Manes.02G111000, Manes.07G120700, Manes.17G043100, Manes.02G207100, Manes.14G136100, Manes.13G104600, Manes.03G049700, Manes.06G023400,
Manes.16G065100, Manes.16G122800, Manes.12G103100, Manes.02G013200, Manes.10G126000, Manes.05G117500, Manes.01G103900, Manes.09G153700, Manes.08G043800, Manes.16G026000, Manes.12G078100, Manes.15G111500, Manes.03G099100, Manes.06G035100, Manes.12G087200, Manes.05G043700, Manes.15G083000, Manes.15G069000, Manes.06G036700, Manes.13G012400, Manes.10G078500, Manes.01G010000, Manes.15G064600, Manes.07G056100, Manes.04G011000,
Manes.12G019300, Manes.02G052000, Manes.02G081300, Manes.11G124900, Manes.10G098700, Manes.10G062200, Manes.13G110900, Manes.06G088300, Manes.01G220400, Manes.02G116000, Manes.12G095800, Manes.08G166500, Manes.17G028000, Manes.04G022900, Manes.11G148600, Manes.09G169700, Manes.14G101700, Manes.18G060100, Manes.03G033400, Manes.16G123500, Manes.14G107600, Manes.13G013300, Manes.01G021900, Manes.09G126600, Manes.03G006000,
Manes.01G104100, Manes.02G045500, Manes.16G125200, Manes.14G127400, Manes.06G176000, Manes.15G000400, Manes.08G118000, Manes.18G136800, Manes.04G015500, Manes.03G181100, Manes.08G006300, Manes.16G098600, Manes.16G016500, Manes.12G128200, Manes.09G161700, Manes.18G103100, Manes.01G118800, Manes.13G132800, Manes.05G092200, Manes.18G092500, Manes.S057800, Manes.11G124800, Manes.05G013300, Manes.15G111600, Manes.15G029200,
Manes.09G048400, Manes.01G162900, Manes.03G050000, Manes.13G143600, Manes.15G003200, Manes.13G125100, Manes.14G153000, Manes.09G026500, Manes.16G138100, Manes.04G097000, Manes.12G108600, Manes.11G113600, Manes.18G055700, Manes.15G087200, Manes.03G191800, Manes.09G048000, Manes.03G164600, Manes.04G026900, Manes.07G030800, Manes.03G133100, Manes.18G144400, Manes.03G201100, Manes.12G141100, Manes.05G162300, Manes.08G158700
